A KEGG organism pathway
Organism: Strongylocentrotus purpuratus (purple sea urchin) (Eukaryotes > Animals > other Deuterostomes > Echinoderms)
Derived from the reference map by orthology, which does not show that the pathway is active here.

[Reaction sequence 1]
1) Acyl-CoA + Acetyl-CoA => 3-Oxoacyl-CoA. Acyl-CoA + Acetyl-CoA <=> CoA + 3-Oxoacyl-CoA (R00391, EC 2.3.1.16). Catalysed by acetyl-CoA acyltransferase 2: 115927202, 588288; acetyl-CoA acyltransferase: hadhb (585332).
2) 3-Oxoacyl-CoA <=> (3S)-3-Hydroxyacyl-CoA. (3S)-3-Hydroxyacyl-CoA + NAD+ <=> 3-Oxoacyl-CoA + NADH + H+ (R01778, EC 1.1.1.211, 1.1.1.35). Catalysed by 3-hydroxyacyl-CoA dehydrogenase: hadh (582126); enoyl-CoA hydratase / long-chain 3-hydroxyacyl-CoA dehydrogenase: hadha (585357).
3) (3S)-3-Hydroxyacyl-CoA <=> trans-2,3-Dehydroacyl-CoA. (3S)-3-Hydroxyacyl-CoA <=> trans-2,3-Dehydroacyl-CoA + H2O (R02685, EC 4.2.1.17). Catalysed by enoyl-CoA hydratase: echs1 (575690); enoyl-CoA hydratase / long-chain 3-hydroxyacyl-CoA dehydrogenase: hadha.
4) trans-2,3-Dehydroacyl-CoA => Acyl-CoA. Acyl-CoA + NADP+ <=> trans-2,3-Dehydroacyl-CoA + NADPH + H+ (R07162, EC 1.3.1.38). Catalysed by mitochondrial enoyl-[acyl-carrier protein] reductase / trans-2-enoyl-CoA reductase: 105440644, 574708.
5) From the substrate of step 1: Butanoyl-CoA + Acetyl-CoA => 3-Oxohexanoyl-CoA. Acetyl-CoA + Butanoyl-CoA <=> CoA + 3-Oxohexanoyl-CoA (R01177, EC 2.3.1.16). Catalysed by acetyl-CoA acyltransferase 2: 115927202, 588288; acetyl-CoA acyltransferase: hadhb.
6) 3-Oxohexanoyl-CoA <=> (S)-Hydroxyhexanoyl-CoA. (S)-Hydroxyhexanoyl-CoA + NAD+ <=> 3-Oxohexanoyl-CoA + NADH + H+ (R04748, EC 1.1.1.211, 1.1.1.35). Catalysed by 3-hydroxyacyl-CoA dehydrogenase: hadh; enoyl-CoA hydratase / long-chain 3-hydroxyacyl-CoA dehydrogenase: hadha.
7) (S)-Hydroxyhexanoyl-CoA <=> trans-Hex-2-enoyl-CoA. (S)-Hydroxyhexanoyl-CoA <=> trans-Hex-2-enoyl-CoA + H2O (R04749, EC 4.2.1.17). Catalysed by enoyl-CoA hydratase: echs1; enoyl-CoA hydratase / long-chain 3-hydroxyacyl-CoA dehydrogenase: hadha.
8) trans-Hex-2-enoyl-CoA => Hexanoyl-CoA. trans-Hex-2-enoyl-CoA + NADPH + H+ <=> Hexanoyl-CoA + NADP+ (R06985, EC 1.3.1.38). Catalysed by mitochondrial enoyl-[acyl-carrier protein] reductase / trans-2-enoyl-CoA reductase: 105440644, 574708.
9) Hexanoyl-CoA + Acetyl-CoA => 3-Oxooctanoyl-CoA. Hexanoyl-CoA + Acetyl-CoA <=> CoA + 3-Oxooctanoyl-CoA (R04747, EC 2.3.1.16). Catalysed by acetyl-CoA acyltransferase 2: 115927202, 588288; acetyl-CoA acyltransferase: hadhb.
10) 3-Oxooctanoyl-CoA <=> (S)-3-Hydroxyoctanoyl-CoA. (S)-3-Hydroxyoctanoyl-CoA + NAD+ <=> 3-Oxooctanoyl-CoA + NADH + H+ (R04745, EC 1.1.1.211, 1.1.1.35). Catalysed by 3-hydroxyacyl-CoA dehydrogenase: hadh; enoyl-CoA hydratase / long-chain 3-hydroxyacyl-CoA dehydrogenase: hadha.
11) (S)-3-Hydroxyoctanoyl-CoA <=> trans-Oct-2-enoyl-CoA. (S)-3-Hydroxyoctanoyl-CoA <=> trans-Oct-2-enoyl-CoA + H2O (R04746, EC 4.2.1.17). Catalysed by enoyl-CoA hydratase: echs1; enoyl-CoA hydratase / long-chain 3-hydroxyacyl-CoA dehydrogenase: hadha.
12) trans-Oct-2-enoyl-CoA => Octanoyl-CoA. Octanoyl-CoA + NADP+ <=> trans-Oct-2-enoyl-CoA + NADPH + H+ (R03776, EC 1.3.1.38). Catalysed by mitochondrial enoyl-[acyl-carrier protein] reductase / trans-2-enoyl-CoA reductase: 105440644, 574708.
13) Octanoyl-CoA + Acetyl-CoA => 3-Oxodecanoyl-CoA. Octanoyl-CoA + Acetyl-CoA <=> CoA + 3-Oxodecanoyl-CoA (R03778, EC 2.3.1.16). Catalysed by acetyl-CoA acyltransferase 2: 115927202, 588288; acetyl-CoA acyltransferase: hadhb.
14) 3-Oxodecanoyl-CoA <=> (S)-Hydroxydecanoyl-CoA. (S)-Hydroxydecanoyl-CoA + NAD+ <=> 3-Oxodecanoyl-CoA + NADH + H+ (R04743, EC 1.1.1.211, 1.1.1.35). Catalysed by 3-hydroxyacyl-CoA dehydrogenase: hadh; enoyl-CoA hydratase / long-chain 3-hydroxyacyl-CoA dehydrogenase: hadha.
15) (S)-Hydroxydecanoyl-CoA <=> trans-Dec-2-enoyl-CoA. (S)-Hydroxydecanoyl-CoA <=> trans-Dec-2-enoyl-CoA + H2O (R04744, EC 4.2.1.17). Catalysed by enoyl-CoA hydratase: echs1; enoyl-CoA hydratase / long-chain 3-hydroxyacyl-CoA dehydrogenase: hadha.
16) trans-Dec-2-enoyl-CoA => Decanoyl-CoA. Decanoyl-CoA + NADP+ <=> trans-Dec-2-enoyl-CoA + NADPH + H+ (R04753, EC 1.3.1.38). Catalysed by mitochondrial enoyl-[acyl-carrier protein] reductase / trans-2-enoyl-CoA reductase: 105440644, 574708.
17) Decanoyl-CoA + Acetyl-CoA => 3-Oxododecanoyl-CoA. Decanoyl-CoA + Acetyl-CoA <=> CoA + 3-Oxododecanoyl-CoA (R04742, EC 2.3.1.16). Catalysed by acetyl-CoA acyltransferase 2: 115927202, 588288; acetyl-CoA acyltransferase: hadhb.
18) 3-Oxododecanoyl-CoA <=> (S)-3-Hydroxydodecanoyl-CoA. (S)-3-Hydroxydodecanoyl-CoA + NAD+ <=> 3-Oxododecanoyl-CoA + NADH + H+ (R04741, EC 1.1.1.211, 1.1.1.35). Catalysed by 3-hydroxyacyl-CoA dehydrogenase: hadh; enoyl-CoA hydratase / long-chain 3-hydroxyacyl-CoA dehydrogenase: hadha.
19) (S)-3-Hydroxydodecanoyl-CoA <=> 2-trans-Dodecenoyl-CoA. (S)-3-Hydroxydodecanoyl-CoA <=> 2-trans-Dodecenoyl-CoA + H2O (R04170, EC 4.2.1.17). Catalysed by enoyl-CoA hydratase: echs1; enoyl-CoA hydratase / long-chain 3-hydroxyacyl-CoA dehydrogenase: hadha.
20) 2-trans-Dodecenoyl-CoA => Lauroyl-CoA. Lauroyl-CoA + NADP+ <=> 2-trans-Dodecenoyl-CoA + NADPH + H+ (R03856, EC 1.3.1.38). Catalysed by mitochondrial enoyl-[acyl-carrier protein] reductase / trans-2-enoyl-CoA reductase: 105440644, 574708.
21) Lauroyl-CoA + Acetyl-CoA => 3-Oxotetradecanoyl-CoA. Lauroyl-CoA + Acetyl-CoA <=> CoA + 3-Oxotetradecanoyl-CoA (R03858, EC 2.3.1.16). Catalysed by acetyl-CoA acyltransferase 2: 115927202, 588288; acetyl-CoA acyltransferase: hadhb.
22) 3-Oxotetradecanoyl-CoA <=> (S)-3-Hydroxytetradecanoyl-CoA. (S)-3-Hydroxytetradecanoyl-CoA + NAD+ <=> 3-Oxotetradecanoyl-CoA + NADH (R04739, EC 1.1.1.211, 1.1.1.35). Catalysed by 3-hydroxyacyl-CoA dehydrogenase: hadh; enoyl-CoA hydratase / long-chain 3-hydroxyacyl-CoA dehydrogenase: hadha.
23) (S)-3-Hydroxytetradecanoyl-CoA <=> trans-Tetradec-2-enoyl-CoA. (S)-3-Hydroxytetradecanoyl-CoA <=> trans-Tetradec-2-enoyl-CoA + H2O (R04740, EC 4.2.1.17). Catalysed by enoyl-CoA hydratase: echs1; enoyl-CoA hydratase / long-chain 3-hydroxyacyl-CoA dehydrogenase: hadha.
24) trans-Tetradec-2-enoyl-CoA => Tetradecanoyl-CoA. Tetradecanoyl-CoA + NADP+ <=> trans-Tetradec-2-enoyl-CoA + NADPH + H+ (R03989, EC 1.3.1.38). Catalysed by mitochondrial enoyl-[acyl-carrier protein] reductase / trans-2-enoyl-CoA reductase: 105440644, 574708.
25) Tetradecanoyl-CoA + Acetyl-CoA => 3-Oxopalmitoyl-CoA. Tetradecanoyl-CoA + Acetyl-CoA <=> CoA + 3-Oxopalmitoyl-CoA (R03991, EC 2.3.1.16). Catalysed by acetyl-CoA acyltransferase 2: 115927202, 588288; acetyl-CoA acyltransferase: hadhb.
26) 3-Oxopalmitoyl-CoA <=> (S)-3-Hydroxyhexadecanoyl-CoA. (S)-3-Hydroxyhexadecanoyl-CoA + NAD+ <=> 3-Oxopalmitoyl-CoA + NADH + H+ (R04737, EC 1.1.1.211, 1.1.1.35). Catalysed by 3-hydroxyacyl-CoA dehydrogenase: hadh; enoyl-CoA hydratase / long-chain 3-hydroxyacyl-CoA dehydrogenase: hadha.
27) (S)-3-Hydroxyhexadecanoyl-CoA <=> trans-Hexadec-2-enoyl-CoA. (S)-3-Hydroxyhexadecanoyl-CoA <=> trans-Hexadec-2-enoyl-CoA + H2O (R04738, EC 4.2.1.17). Catalysed by enoyl-CoA hydratase: echs1; enoyl-CoA hydratase / long-chain 3-hydroxyacyl-CoA dehydrogenase: hadha.
28) trans-Hexadec-2-enoyl-CoA => Palmitoyl-CoA. Palmitoyl-CoA + NADP+ <=> trans-Hexadec-2-enoyl-CoA + NADPH + H+ (R01278, EC 1.3.1.38). Catalysed by mitochondrial enoyl-[acyl-carrier protein] reductase / trans-2-enoyl-CoA reductase: 105440644, 574708.

[Further reactions]
  Palmitoyl-CoA => Hexadecanoic acid. Palmitoyl-CoA + H2O <=> CoA + Hexadecanoic acid (R01274, EC 3.1.2.2, 3.1.2.22). Catalysed by acyl-coenzyme A thioesterase 1/2/4: 592572, 753741; palmitoyl-protein thioesterase: ppt2 (586868), ppt1 (587708).
  Malonyl-CoA + Very-long-chain acyl-CoA => Very-long-chain 3-oxoacyl-CoA. Very-long-chain acyl-CoA + Malonyl-CoA <=> Very-long-chain 3-oxoacyl-CoA + CO2 + CoA (R10825, EC 2.3.1.199). Catalysed by elongation of very long chain fatty acids protein 6: elovl6 (100893456), 589463, 591559; elongation of very long chain fatty acids protein 5: 584065; elongation of very long chain fatty acids protein 4: elovl4 (588063), 588095, 593296; elongation of very long chain fatty acids protein 7: 578885.
  Very-long-chain 3-oxoacyl-CoA => Very-long-chain (3R)-3-hydroxyacyl-CoA. Very-long-chain (3R)-3-hydroxyacyl-CoA + NADP+ <=> Very-long-chain 3-oxoacyl-CoA + NADPH + H+ (R10826, EC 1.1.1.330). Catalysed by 17beta-estradiol 17-dehydrogenase / very-long-chain 3-oxoacyl-CoA reductase: 100890830, 593779.
  Very-long-chain (3R)-3-hydroxyacyl-CoA => Very-long-chain trans-2,3-dehydroacyl-CoA. Very-long-chain (3R)-3-hydroxyacyl-CoA <=> Very-long-chain trans-2,3-dehydroacyl-CoA + H2O (R10827, EC 4.2.1.134). Catalysed by very-long-chain (3R)-3-hydroxyacyl-CoA dehydratase: 592170, hacd3 (592581).
  Very-long-chain trans-2,3-dehydroacyl-CoA => Long-chain acyl-CoA. Very-long-chain acyl-CoA + NADP+ <=> Very-long-chain trans-2,3-dehydroacyl-CoA + NADPH + H+ (R10828, EC 1.3.1.93). Catalysed by very-long-chain enoyl-CoA reductase: 100891906, 576023.
  Long-chain acyl-CoA => Long-chain fatty acid. Long-chain acyl-CoA + H2O <=> Long-chain fatty acid + CoA (R09450, EC 3.1.2.2). Catalysed by acyl-coenzyme A thioesterase 1/2/4: 592572, 753741; acyl-coenzyme A thioesterase THEM4: 753049.

[Compounds on the reference map, across all species]
Acetyl-CoA; Acyl-CoA; Malonyl-CoA; Butanoyl-CoA; Palmitoyl-CoA; Fatty acid; Hexadecanoic acid; 3-Oxoacyl-CoA; 2,3-Dehydroacyl-CoA; Long-chain fatty acid; (3S)-3-Hydroxyacyl-CoA; trans-2,3-Dehydroacyl-CoA; Lauroyl-CoA; Octanoyl-CoA; Tetradecanoyl-CoA; Long-chain acyl-CoA; 2-trans-Dodecenoyl-CoA; (S)-3-Hydroxyhexadecanoyl-CoA; 3-Oxopalmitoyl-CoA; (S)-3-Hydroxytetradecanoyl-CoA; 3-Oxotetradecanoyl-CoA; (S)-3-Hydroxydodecanoyl-CoA; 3-Oxododecanoyl-CoA; (S)-Hydroxydecanoyl-CoA; 3-Oxodecanoyl-CoA; (S)-3-Hydroxyoctanoyl-CoA; 3-Oxooctanoyl-CoA; (S)-Hydroxyhexanoyl-CoA; 3-Oxohexanoyl-CoA; Hexanoyl-CoA; trans-Hex-2-enoyl-CoA; trans-Hexadec-2-enoyl-CoA; trans-Tetradec-2-enoyl-CoA; Decanoyl-CoA; trans-Dec-2-enoyl-CoA; trans-Oct-2-enoyl-CoA; Very-long-chain acyl-CoA; Very-long-chain 3-oxoacyl-CoA; Very-long-chain (3R)-3-hydroxyacyl-CoA; Very-long-chain trans-2,3-dehydroacyl-CoA

Name of this pathway: Fatty acid elongation - Strongylocentrotus purpuratus (purple sea urchin)
KEGG pathway spu00062
Class: Metabolism > Lipid metabolism

[Modules complete in this genome]
  Fatty acid elongation in endoplasmic reticulum (M00415)
  Fatty acid elongation in mitochondria (M00085)

[Related pathways]
  Fatty acid degradation
